Organism: Oxobacter pfennigii. Proteins placed by automatic annotation (unreviewed entries).

Sub-pathway: spermidine from putrescine
Step 1 of 1: spermidine synthase (EC 2.5.1.16). Genes: speE (OXPF_33530, A0A0P8WXM6)
  S-adenosyl 3-(methylsulfanyl)propylamine + putrescine = S-methyl-5'-thioadenosine + spermidine + H(+) [RHEA:12721]

Pathway: spermidine biosynthesis (amine and polyamine biosynthesis) in Oxobacter pfennigii.
